Organism: Zea mays
Source: MapMan bin assignment (MapMan store resource 537)

Component ILP1 (4):
- Zm00001d021751
- Zm00001d045903
- LOC103655334 (transcriptional repressor ILP1-like)
- LOC103644332 (transcriptional repressor ILP1)

Component STIPL (2):
LOC100216762 Zm00001d025844

Helicase component Prp43 (2):
LOC100191798, LOC100282531

MapMan bin: RNA processing > pre-RNA splicing > spliceosome assembly and disassembly > Intron-Lariat Spliceosome (ILS) complex
Identifier: 16.1.5.3
Parent bin: RNA processing > pre-RNA splicing > spliceosome assembly and disassembly
Child terms with annotated genes: RNA processing > pre-RNA splicing > spliceosome assembly and disassembly > Intron-Lariat Spliceosome (ILS) complex > component ILP1 (4); RNA processing > pre-RNA splicing > spliceosome assembly and disassembly > Intron-Lariat Spliceosome (ILS) complex > component STIPL (2); RNA processing > pre-RNA splicing > spliceosome assembly and disassembly > Intron-Lariat Spliceosome (ILS) complex > helicase component Prp43 (2)
